AGORA2 Bacillus altitudinis 41KF2b: Vitamin B12 metabolism
Organism: Bacillus altitudinis 41KF2b
12 reactions and 5 genes.

reaction | equation | compartment | EC | gene rule | PMID
adenosylcobinamide amidohydrolase | adenosyl-cobyric acid + 1-Aminopropan-2-ol <=> Adenosyl cobinamide + Water | cytosol | 3.5.1.90 | g.239788.CDS.1307 | -
Adenosyl cobinamide kinase | Adenosyl cobinamide + ATP => Adenosyl cobinamide phosphate + ADP + proton | cytosol | 2.7.1.156 | g.239788.CDS.2769 | -
Adenosyl cobinamide phosphate guanyltransferase | Adenosyl cobinamide phosphate + GTP + proton => Adenosine-GDP-cobinamide + Diphosphate | cytosol | 2.7.1.156 | - | -
Adenosylcobalamin 5-phosphate synthase | Adenosine-GDP-cobinamide + N1-(alpha-D-ribosyl)-5,6-dimethylbenzimidazole => Adenosylcobalamin + GMP + proton | cytosol | 3.1.3.73 | - | -
Adenosyl cobinamide kinase (GTP) | Adenosyl cobinamide + GTP => Adenosyl cobinamide phosphate + GDP + proton | cytosol | 2.7.1.156 | g.239788.CDS.2769 | -
Cobinamide adenyltransferase | ATP + Cobinamide + proton <=> Adenosyl cobinamide + triphosphate(5-) | cytosol | 2.5.1.17 | - | -
Oxygen Independent coproporphyrinogen-III oxidase | 2 S-Adenosyl-L-methionine + Coproporphyrinogen III => 2 Carbon dioxide + 2 5-Deoxyadenosine + 2 L-methionine + Protoporphyrinogen IX | cytosol | 1.3.99.22 | g.239788.CDS.3226 | -
alpha-ribazole 5-phosphate phosphatase | N1-(5-Phospho-alpha-D-ribosyl)-5,6-dimethylbenzimidazole + Water => hydrogenphosphate + N1-(alpha-D-ribosyl)-5,6-dimethylbenzimidazole | cytosol | 3.1.3.- | - | -
S adenosyl L methionine uroporphyrinogen III C methyltransferase | S-Adenosyl-L-methionine + Uroporphyrinogen III <=> S-Adenosyl-L-homocysteine + proton + Precorrin 1 | cytosol | - | g.239788.CDS.182 | -
S adenosyl L methionine precorrin 1 C methyltransferase | S-Adenosyl-L-methionine + Precorrin 1 <=> S-Adenosyl-L-homocysteine + dihydrosirohydrochlorin | cytosol | - | g.239788.CDS.182 | -
sirohydrochlorin dehydrogenase (NAD) | dihydrosirohydrochlorin + Nicotinamide adenine dinucleotide => proton + Nicotinamide adenine dinucleotide - reduced + sirohydrochlorin | cytosol | 1.3.1.76, 2.1.1.107 | - | -
sirohydrochlorin ferrochelatase | Fe2+ + sirohydrochlorin => 3 proton + Siroheme | cytosol | 2.1.1.107, 1.3.1.76, 4.99.1.4 | g.239788.CDS.636 | -